A KEGG organism pathway
Organism: Azospira restricta (Prokaryotes > Bacteria > Betaproteobacteria > Azospira)
Projected from a reference pathway through KEGG orthologs, so not all of it need apply to this organism.

[Reaction sequence 1 (genes listed for only part of it)]
1) GTP => 2,5-Diamino-6-(5-phospho-D-ribosylamino)pyrimidin-4(3H)-one. GTP + 4 H2O <=> Formate + 2,5-Diamino-6-(5-phospho-D-ribosylamino)pyrimidin-4(3H)-one + 2 Orthophosphate (R00425, EC 3.5.4.25). Catalysed by 3,4-dihydroxy 2-butanone 4-phosphate synthase / GTP cyclohydrolase II: ribB (IWH25_02755).
2) 2,5-Diamino-6-(5-phospho-D-ribosylamino)pyrimidin-4(3H)-one => 5-Amino-6-(5'-phosphoribosylamino)uracil. 2,5-Diamino-6-(5-phospho-D-ribosylamino)pyrimidin-4(3H)-one + H2O <=> 5-Amino-6-(5'-phosphoribosylamino)uracil + Ammonia (R03459, EC 3.5.4.26). Catalysed by diaminohydroxyphosphoribosylaminopyrimidine deaminase / 5-amino-6-(5-phosphoribosylamino)uracil reductase: ribD (IWH25_06955).
3) 5-Amino-6-(5'-phosphoribosylamino)uracil => 5-Amino-6-(5'-phospho-D-ribitylamino)uracil. 5-Amino-6-(5'-phospho-D-ribitylamino)uracil + NADP+ <=> 5-Amino-6-(5'-phosphoribosylamino)uracil + NADPH + H+ (R03458, EC 1.1.1.193). Catalysed by diaminohydroxyphosphoribosylaminopyrimidine deaminase / 5-amino-6-(5-phosphoribosylamino)uracil reductase: ribD.
4) 5-Amino-6-(5'-phospho-D-ribitylamino)uracil => 5-Amino-6-(1-D-ribitylamino)uracil. Reaction R07280. No gene is listed for this step.
5) New starting compound: D-Ribulose 5-phosphate => L-3,4-Dihydroxybutan-2-one 4-phosphate. D-Ribulose 5-phosphate <=> L-3,4-Dihydroxybutan-2-one 4-phosphate + Formate (R07281, EC 4.1.99.12). Catalysed by 3,4-dihydroxy 2-butanone 4-phosphate synthase / GTP cyclohydrolase II: ribB.
6) 5-Amino-6-(1-D-ribitylamino)uracil + L-3,4-Dihydroxybutan-2-one 4-phosphate => 6,7-Dimethyl-8-(D-ribityl)lumazine. 5-Amino-6-(1-D-ribitylamino)uracil + L-3,4-Dihydroxybutan-2-one 4-phosphate <=> 6,7-Dimethyl-8-(D-ribityl)lumazine + 2 H2O + Orthophosphate (R04457, EC 2.5.1.78). Catalysed by 6,7-dimethyl-8-ribityllumazine synthase: IWH25_02760.
7) 6,7-Dimethyl-8-(D-ribityl)lumazine => Riboflavin. 2 6,7-Dimethyl-8-(D-ribityl)lumazine <=> Riboflavin + 5-Amino-6-(1-D-ribitylamino)uracil (R00066, EC 2.5.1.9). Catalysed by riboflavin synthase: IWH25_02730.
8) Riboflavin => FMN. ATP + Riboflavin <=> ADP + FMN (R00549, EC 2.7.1.26). Catalysed by riboflavin kinase / FMN adenylyltransferase: IWH25_17075.
9) FMN => FAD. ATP + FMN <=> Diphosphate + FAD (R00161, EC 2.7.7.2). Catalysed by riboflavin kinase / FMN adenylyltransferase: IWH25_17075.

[Further reactions]
Reduced FMN => Dimethylbenzimidazole. Reduced FMN + Oxygen <=> Dimethylbenzimidazole + D-Erythrose 4-phosphate + H2O (R09083, EC 1.13.11.79). Catalysed by 5,6-dimethylbenzimidazole synthase: bluB (IWH25_00295).
Dimethylallyl phosphate + Reduced FMN => Prenylated FMNH2. Dimethylallyl phosphate + Reduced FMN <=> Prenylated FMNH2 + Orthophosphate (R11225, EC 2.5.1.129). Catalysed by flavin prenyltransferase: IWH25_04100.
Dimethylallyl diphosphate => Dimethylallyl phosphate. Dimethylallyl diphosphate + H2O <=> Dimethylallyl phosphate + Orthophosphate (R12896, EC 3.6.1.-). Catalysed by ADP-ribose diphosphatase: IWH25_15940.

The pathway described above: Riboflavin metabolism - Azospira restricta
KEGG pathway ares00740
Class: Metabolism > Metabolism of cofactors and vitamins
